EMBL GEMs Legionella anisa FDAARGOS 200: Cell Envelope Biosynthesis
Organism: Legionella anisa FDAARGOS 200
117 reactions and 46 genes.
The model file names no subsystems; reactions are grouped by the subsystem or pathway that their identifiers have in BiGG, VMH, KEGG or MetaCyc, so a group may be only a fragment of its pathway.

1. 3-oxoacyl-[acyl-carrier-protein] reductase (n-C4:0), EC 1.1.1.100
   Acetoacetyl-ACP + H+ + NADPH <-> (3R)-3-Hydroxyacyl-[acyl-carrier protein] + NADP+  (cytosol)
   Genes: WP_014845094.1 or fabG [WP_019232161_1] or DLD14_RS07435 [WP_019233774_1] or phbB [WP_019234539_1]

2. 3-hydroxyacyl-[acyl-carrier-protein] dehydratase (n-C4:0), EC 4.2.1.58
   (3R)-3-Hydroxyacyl-[acyl-carrier protein] -> But-2-enoyl-[acyl-carrier protein] + H2O  (cytosol)
   Genes: fabZ [WP_040522516_1]

3. Enoyl-[acyl-carrier-protein] reductase (NADH) (n-C4:0), EC 2.3.1.-
   But-2-enoyl-[acyl-carrier protein] + H+ + NADH -> Butyryl-ACP (n-C4:0ACP) + NAD+  (cytosol)
   Genes: fabI [WP_019235237_1] or WP_040523425.1

4. 3-oxoacyl-[acyl-carrier-protein] synthase (n-C6:0), EC 2.3.1.86
   Butyryl-ACP (n-C4:0ACP) + H+ + Malonyl-[acyl-carrier protein] -> 3-Oxohexanoyl-[acyl-carrier protein] + Acyl carrier protein + CO2  (cytosol)
   Genes: DLD14_RS15755 [WP_019232961_1] or DLD14_RS17350 [WP_019233395_1] or DLD14_RS17225 [WP_019233418_1] or fabF [WP_040521937_1]

5. 3-oxoacyl-[acyl-carrier-protein] reductase (n-C6:0), EC 2.3.1.86
   3-Oxohexanoyl-[acyl-carrier protein] + H+ + NADPH <-> (R)-3-Hydroxyhexanoyl-[acyl-carrier protein] + NADP+  (cytosol)
   Genes: WP_014845094.1 or fabG [WP_019232161_1] or DLD14_RS07435 [WP_019233774_1] or phbB [WP_019234539_1]

6. 3-hydroxyacyl-[acyl-carrier-protein] dehydratase (n-C6:0), EC 4.2.1.59
   (R)-3-Hydroxyhexanoyl-[acyl-carrier protein] -> H2O + Trans-Hex-2-enoyl-[acyl-carrier protein]  (cytosol)
   Genes: fabZ [WP_040522516_1]

7. Enoyl-[acyl-carrier-protein] reductase (NADH) (n-C6:0), EC 2.3.1.-
   H+ + NADH + Trans-Hex-2-enoyl-[acyl-carrier protein] -> Hexanoyl-ACP (n-C6:0ACP) + NAD+  (cytosol)
   Genes: fabI [WP_019235237_1] or WP_040523425.1

8. 3-oxoacyl-[acyl-carrier-protein] synthase (n-C8:0), EC 2.3.1.86
   H+ + Hexanoyl-ACP (n-C6:0ACP) + Malonyl-[acyl-carrier protein] -> 3-Oxooctanoyl-[acyl-carrier protein] + Acyl carrier protein + CO2  (cytosol)
   Genes: DLD14_RS15755 [WP_019232961_1] or DLD14_RS17350 [WP_019233395_1] or DLD14_RS17225 [WP_019233418_1] or fabF [WP_040521937_1]

9. 3-oxoacyl-[acyl-carrier-protein] reductase (n-C8:0), EC 2.3.1.86
   3-Oxooctanoyl-[acyl-carrier protein] + H+ + NADPH <-> (R)-3-Hydroxyoctanoyl-[acyl-carrier protein] + NADP+  (cytosol)
   Genes: WP_014845094.1 or fabG [WP_019232161_1] or DLD14_RS07435 [WP_019233774_1] or phbB [WP_019234539_1]

10. 3-hydroxyacyl-[acyl-carrier-protein] dehydratase (n-C8:0), EC 4.2.1.59
   (R)-3-Hydroxyoctanoyl-[acyl-carrier protein] -> H2O + Trans-Oct-2-enoyl-[acyl-carrier protein]  (cytosol)
   Genes: fabZ [WP_040522516_1]

11. Enoyl-[acyl-carrier-protein] reductase (NADH) (n-C8:0), EC 2.3.1.-
   H+ + NADH + Trans-Oct-2-enoyl-[acyl-carrier protein] -> NAD+ + Octanoyl-ACP (n-C8:0ACP)  (cytosol)
   Genes: fabI [WP_019235237_1] or WP_040523425.1

12. 3-oxoacyl-[acyl-carrier-protein] synthase (n-C10:0), EC 2.3.1.86
   H+ + Malonyl-[acyl-carrier protein] + Octanoyl-ACP (n-C8:0ACP) -> 3-Oxodecanoyl-[acyl-carrier protein] + Acyl carrier protein + CO2  (cytosol)
   Genes: DLD14_RS15755 [WP_019232961_1] or DLD14_RS17350 [WP_019233395_1] or DLD14_RS17225 [WP_019233418_1] or fabF [WP_040521937_1]

13. 3-oxoacyl-[acyl-carrier-protein] reductase (n-C10:0), EC 2.3.1.86
   3-Oxodecanoyl-[acyl-carrier protein] + H+ + NADPH <-> (R)-3-Hydroxydecanoyl-[acyl-carrier protein] + NADP+  (cytosol)
   Genes: WP_014845094.1 or fabG [WP_019232161_1] or DLD14_RS07435 [WP_019233774_1] or phbB [WP_019234539_1]

14. 3-hydroxyacyl-[acyl-carrier-protein] dehydratase (n-C10:0), EC 4.2.1.59
   (R)-3-Hydroxydecanoyl-[acyl-carrier protein] -> H2O + Trans-Dec-2-enoyl-[acyl-carrier protein]  (cytosol)
   Genes: fabZ [WP_040522516_1]

15. Enoyl-[acyl-carrier-protein] reductase (NADH) (n-C10:0), EC 2.3.1.-
   H+ + NADH + Trans-Dec-2-enoyl-[acyl-carrier protein] -> Decanoyl-ACP (n-C10:0ACP) + NAD+  (cytosol)
   Genes: fabI [WP_019235237_1] or WP_040523425.1

16. 3-oxoacyl-[acyl-carrier-protein] synthase (n-C12:0), EC 2.3.1.86
   Decanoyl-ACP (n-C10:0ACP) + H+ + Malonyl-[acyl-carrier protein] -> 3-Oxododecanoyl-[acyl-carrier protein] + Acyl carrier protein + CO2  (cytosol)
   Genes: DLD14_RS15755 [WP_019232961_1] or DLD14_RS17350 [WP_019233395_1] or DLD14_RS17225 [WP_019233418_1] or fabF [WP_040521937_1]

17. 3-oxoacyl-[acyl-carrier-protein] reductase (n-C12:0), EC 2.3.1.86
   3-Oxododecanoyl-[acyl-carrier protein] + H+ + NADPH <-> (R)-3-Hydroxydodecanoyl-[acyl-carrier protein] + NADP+  (cytosol)
   Genes: WP_014845094.1 or fabG [WP_019232161_1] or DLD14_RS07435 [WP_019233774_1] or phbB [WP_019234539_1]

18. 3-hydroxyacyl-[acyl-carrier-protein] dehydratase (n-C12:0), EC 4.2.1.59
   (R)-3-Hydroxydodecanoyl-[acyl-carrier protein] -> H2O + Trans-Dodec-2-enoyl-[acyl-carrier protein]  (cytosol)
   Genes: fabZ [WP_040522516_1]

19. Enoyl-[acyl-carrier-protein] reductase (NADH) (n-C12:0), EC 2.3.1.-
   H+ + NADH + Trans-Dodec-2-enoyl-[acyl-carrier protein] -> Dodecanoyl-ACP (n-C12:0ACP) + NAD+  (cytosol)
   Genes: fabI [WP_019235237_1] or WP_040523425.1

20. 3-oxoacyl-[acyl-carrier-protein] synthase (n-C14:0), EC 2.3.1.86
   Dodecanoyl-ACP (n-C12:0ACP) + H+ + Malonyl-[acyl-carrier protein] -> 3-Oxotetradecanoyl-[acyl-carrier protein] + Acyl carrier protein + CO2  (cytosol)
   Genes: DLD14_RS15755 [WP_019232961_1] or DLD14_RS17350 [WP_019233395_1] or DLD14_RS17225 [WP_019233418_1] or fabF [WP_040521937_1]

21. 3-oxoacyl-[acyl-carrier-protein] reductase (n-C14:0), EC 2.3.1.86
   3-Oxotetradecanoyl-[acyl-carrier protein] + H+ + NADPH <-> (R)-3-Hydroxytetradecanoyl-[acyl-carrier protein] + NADP+  (cytosol)
   Genes: WP_014845094.1 or fabG [WP_019232161_1] or DLD14_RS07435 [WP_019233774_1] or phbB [WP_019234539_1]

22. 3-hydroxyacyl-[acyl-carrier-protein] dehydratase (n-C14:0), EC 4.2.1.59
   (R)-3-Hydroxytetradecanoyl-[acyl-carrier protein] -> H2O + Trans-Tetradec-2-enoyl-[acyl-carrier protein]  (cytosol)
   Genes: fabZ [WP_040522516_1]

23. Enoyl-[acyl-carrier-protein] reductase (NADH) (n-C14:0), EC 2.3.1.-
   H+ + NADH + Trans-Tetradec-2-enoyl-[acyl-carrier protein] -> Myristoyl-ACP (n-C14:0ACP) + NAD+  (cytosol)
   Genes: fabI [WP_019235237_1] or WP_040523425.1

24. 3-oxoacyl-[acyl-carrier-protein] synthase (n-C16:0), EC 2.3.1.86
   H+ + Malonyl-[acyl-carrier protein] + Myristoyl-ACP (n-C14:0ACP) -> 3-Oxohexadecanoyl-[acyl-carrier protein] + Acyl carrier protein + CO2  (cytosol)
   Genes: DLD14_RS15755 [WP_019232961_1] or DLD14_RS17350 [WP_019233395_1] or DLD14_RS17225 [WP_019233418_1] or fabF [WP_040521937_1]

25. 3-oxoacyl-[acyl-carrier-protein] reductase (n-C16:0), EC 2.3.1.86
   3-Oxohexadecanoyl-[acyl-carrier protein] + H+ + NADPH <-> R-3-hydroxypalmitoyl-[acyl-carrier protein] + NADP+  (cytosol)
   Genes: WP_014845094.1 or fabG [WP_019232161_1] or DLD14_RS07435 [WP_019233774_1] or phbB [WP_019234539_1]

26. 3-hydroxyacyl-[acyl-carrier-protein] dehydratase (n-C16:0), EC 4.2.1.59
   R-3-hydroxypalmitoyl-[acyl-carrier protein] -> H2O + Trans-Hexadec-2-enoyl-[acyl-carrier protein]  (cytosol)
   Genes: fabZ [WP_040522516_1]

27. Enoyl-[acyl-carrier-protein] reductase (NADH) (n-C16:0), EC 1.3.1.9
   H+ + NADH + Trans-Hexadec-2-enoyl-[acyl-carrier protein] -> NAD+ + Palmitoyl-ACP (n-C16:0ACP)  (cytosol)
   Genes: fabI [WP_019235237_1] or WP_040523425.1

28. 3-oxoacyl-[acyl-carrier-protein] synthase (n-C18:0), EC 2.3.1.41
   H+ + Malonyl-[acyl-carrier protein] + Palmitoyl-ACP (n-C16:0ACP) -> 3-Oxooctadecanoyl-[acyl-carrier protein] + Acyl carrier protein + CO2  (cytosol)
   Genes: DLD14_RS15755 [WP_019232961_1] or DLD14_RS17350 [WP_019233395_1] or DLD14_RS17225 [WP_019233418_1] or fabF [WP_040521937_1]

29. 3-oxoacyl-[acyl-carrier-protein] reductase (n-C18:0), EC 1.1.1.100
   3-Oxooctadecanoyl-[acyl-carrier protein] + H+ + NADPH <-> (R)-3-Hydroxyoctadecanoyl-[acyl-carrier protein] + NADP+  (cytosol)
   Genes: WP_014845094.1 or fabG [WP_019232161_1] or DLD14_RS07435 [WP_019233774_1] or phbB [WP_019234539_1]

30. 3-hydroxyacyl-[acyl-carrier-protein] dehydratase (n-C18:0), EC 4.2.1.61
   (R)-3-Hydroxyoctadecanoyl-[acyl-carrier protein] -> H2O + Trans-octadec-2-enoyl-[acyl-carrier protein]  (cytosol)
   Genes: fabZ [WP_040522516_1]

31. Enoyl-[acyl-carrier-protein] reductase (NADH) (n-C18:0), EC 1.3.1.9
   H+ + NADH + Trans-octadec-2-enoyl-[acyl-carrier protein] -> NAD+ + Octadecanoyl-ACP (n-C18:0ACP)  (cytosol)
   Genes: fabI [WP_019235237_1] or WP_040523425.1

32. Enoyl-[acyl-carrier-protein] reductase (NADPH) (n-C18:0), EC 1.3.1.10
   H+ + NADPH + Trans-octadec-2-enoyl-[acyl-carrier protein] -> NADP+ + Octadecanoyl-ACP (n-C18:0ACP)  (cytosol)
   Genes: fabI [WP_019235237_1] or fabI [WP_019235668_1] or WP_040523425.1

33. Acyl-[acyl-carrier-protein] synthetase (n-C14:0), EC 6.2.1.20
   Acyl carrier protein + ATP + Tetradecanoate (n-C14:0) -> AMP + Myristoyl-ACP (n-C14:0ACP) + Diphosphate  (cytosol)
   Genes: DLD14_RS12260 [WP_019232054_1] or DLD14_RS16630 [WP_019233543_1] or (acpP [WP_003631752_1] and DLD14_RS16630 [WP_019233543_1])

34. Acyl-[acyl-carrier-protein] synthetase  (n-C14:1), EC 6.2.1.20
   Acyl carrier protein + ATP + Tetradecenoate (n-C14:1) -> AMP + Diphosphate + Cis-tetradec-7-enoyl-[acyl-carrier protein] (n-C14:1)  (cytosol)
   Genes: DLD14_RS12260 [WP_019232054_1] or DLD14_RS16630 [WP_019233543_1] or (acpP [WP_003631752_1] and DLD14_RS16630 [WP_019233543_1])

35. 3-oxoacyl-[acyl-carrier-protein] synthase (n-C16:1), EC 2.3.1.41
   H+ + Malonyl-[acyl-carrier protein] + Cis-tetradec-7-enoyl-[acyl-carrier protein] (n-C14:1) -> 3-oxo-cis-palm-9-eoyl-[acyl-carrier protein] + Acyl carrier protein + CO2  (cytosol)
   Genes: DLD14_RS15755 [WP_019232961_1] or DLD14_RS17350 [WP_019233395_1] or DLD14_RS17225 [WP_019233418_1]

36. 3-oxoacyl-[acyl-carrier-protein] reductase (n-C16:1), EC 1.1.1.100
   3-oxo-cis-palm-9-eoyl-[acyl-carrier protein] + H+ + NADPH -> (R)-3-hydroxy-cis-palm-9-eoyl-[acyl-carrier protein] + NADP+  (cytosol)
   Genes: WP_014845094.1 or fabG [WP_019232161_1] or DLD14_RS07435 [WP_019233774_1] or phbB [WP_019234539_1]

37. 3-hydroxyacyl-[acyl-carrier-protein] dehydratase (n-C16:1), EC 4.2.1.61
   (R)-3-hydroxy-cis-palm-9-eoyl-[acyl-carrier protein] -> H2O + Trans-3-cis-9-palmitoleoyl-[acyl-carrier protein]  (cytosol)
   Genes: fabZ [WP_040522516_1]

38. Enoyl-[acyl-carrier-protein] reductase (NADH) (n-C16:1), EC 1.3.1.9
   H+ + NADH + Trans-3-cis-9-palmitoleoyl-[acyl-carrier protein] -> Cis-hexadec-9-enoyl-[acyl-carrier protein] (n-C16:1) + NAD+  (cytosol)
   Genes: fabI [WP_019235237_1] or WP_040523425.1

39. 3-oxoacyl-[acyl-carrier-protein] synthase (n-C18:1), EC 2.3.1.179
   H+ + Cis-hexadec-9-enoyl-[acyl-carrier protein] (n-C16:1) + Malonyl-[acyl-carrier protein] -> 3-oxo-cis-vacc-11-enoyl-[acyl-carrier protein] + Acyl carrier protein + CO2  (cytosol)
   Genes: DLD14_RS15755 [WP_019232961_1] or DLD14_RS17350 [WP_019233395_1] or DLD14_RS17225 [WP_019233418_1] or fabF [WP_040521937_1]

40. 3-oxoacyl-[acyl-carrier-protein] reductase (n-C18:1), EC 1.1.1.100
   3-oxo-cis-vacc-11-enoyl-[acyl-carrier protein] + H+ + NADPH -> (R)-3-hydroxy-cis-vacc-11-enoyl-[acyl-carrier protein] + NADP+  (cytosol)
   Genes: WP_014845094.1 or fabG [WP_019232161_1] or DLD14_RS07435 [WP_019233774_1] or phbB [WP_019234539_1]

41. 3-hydroxyacyl-[acyl-carrier-protein] dehydratase (n-C18:1), EC 4.2.1.61
   (R)-3-hydroxy-cis-vacc-11-enoyl-[acyl-carrier protein] -> H2O + Trans-3-cis-11-vacceoyl-[acyl-carrier protein]  (cytosol)
   Genes: fabZ [WP_040522516_1]

42. Enoyl-[acyl-carrier-protein] reductase (NADH) (n-C18:1), EC 1.3.1.9
   H+ + NADH + Trans-3-cis-11-vacceoyl-[acyl-carrier protein] -> NAD+ + Cis-octadec-11-enoyl-[acyl-carrier protein] (n-C18:1)  (cytosol)
   Genes: fabI [WP_019235237_1] or WP_040523425.1

43. Enoyl-[acyl-carrier-protein] reductase (NADPH) (n-C18:1), EC 1.3.1.10
   H+ + NADPH + Trans-3-cis-11-vacceoyl-[acyl-carrier protein] -> NADP+ + Cis-octadec-11-enoyl-[acyl-carrier protein] (n-C18:1)  (cytosol)
   Genes: fabI [WP_019235237_1] or fabI [WP_019235668_1] or WP_040523425.1

44. Acyl-[acyl-carrier-protein] synthetase  (n-C16:0), EC 6.2.1.20
   Acyl carrier protein + ATP + Hexadecanoate (n-C16:0) -> AMP + Palmitoyl-ACP (n-C16:0ACP) + Diphosphate  (cytosol)
   Genes: DLD14_RS12260 [WP_019232054_1] or DLD14_RS16630 [WP_019233543_1] or (acpP [WP_003631752_1] and DLD14_RS16630 [WP_019233543_1])

45. Acyl-[acyl-carrier-protein] synthetase  (n-C16:1)
   Acyl carrier protein + ATP + Hexadecenoate (n-C16:1) -> AMP + Cis-hexadec-9-enoyl-[acyl-carrier protein] (n-C16:1) + Diphosphate  (cytosol)
   Genes: DLD14_RS12260 [WP_019232054_1] or DLD14_RS16630 [WP_019233543_1] or (acpP [WP_003631752_1] and DLD14_RS16630 [WP_019233543_1])

46. Acyl-[acyl-carrier-protein] synthetase  (n-C18:1)
   Acyl carrier protein + ATP + Octadecenoate (n-C18:1) -> AMP + Cis-octadec-11-enoyl-[acyl-carrier protein] (n-C18:1) + Diphosphate  (cytosol)
   Genes: DLD14_RS12260 [WP_019232054_1] or DLD14_RS16630 [WP_019233543_1] or (acpP [WP_003631752_1] and DLD14_RS16630 [WP_019233543_1])

47. Acyl-[acyl-carrier-protein] synthetase  (n-C18:0), EC 6.2.1.20
   Acyl carrier protein + ATP + Octadecanoate (n-C18:0) -> AMP + Octadecanoyl-ACP (n-C18:0ACP) + Diphosphate  (cytosol)
   Genes: DLD14_RS12260 [WP_019232054_1] or (acpP [WP_003631752_1] and DLD14_RS16630 [WP_019233543_1])

48. Acyl-[acyl-carrier-protein] synthetase  (n-C12:0), EC 6.2.1.
   Acyl carrier protein + ATP + Dodecanoate (n-C12:0) -> AMP + Dodecanoyl-ACP (n-C12:0ACP) + Diphosphate  (cytosol)
   Genes: DLD14_RS12260 [WP_019232054_1] or (acpP [WP_003631752_1] and DLD14_RS16630 [WP_019233543_1])

49. Acyl-[acyl-carrier-protein] synthetase  (n-C10:0), EC 6.2.1.20
   Acyl carrier protein + ATP + Decanoate (n-C10:0) -> AMP + Decanoyl-ACP (n-C10:0ACP) + Diphosphate  (cytosol)
   Genes: DLD14_RS12260 [WP_019232054_1] or (acpP [WP_003631752_1] and DLD14_RS16630 [WP_019233543_1])

50. Fatty-acyl-ACP hydrolase, EC 3.1.2.21
   Decanoyl-ACP (n-C10:0ACP) + H2O -> Acyl carrier protein + Decanoate (n-C10:0) + H+  (cytosol)

51. Acyl-[acyl-carrier-protein] synthetase  (n-C8:0), EC 6.2.1.
   Acyl carrier protein + ATP + Octanoate (n-C8:0) -> AMP + Octanoyl-ACP (n-C8:0ACP) + Diphosphate  (cytosol)
   Genes: DLD14_RS12260 [WP_019232054_1] or (acpP [WP_003631752_1] and DLD14_RS16630 [WP_019233543_1])

52. Enoyl-[acyl-carrier-protein] reductase (NADPH) (n-C16:1), EC 1.3.1.10
   H+ + NADPH + Trans-3-cis-9-palmitoleoyl-[acyl-carrier protein] -> Cis-hexadec-9-enoyl-[acyl-carrier protein] (n-C16:1) + NADP+  (cytosol)
   Genes: fabI [WP_019235237_1] or fabI [WP_019235668_1] or WP_040523425.1

53. Enoyl-[acyl-carrier-protein] reductase (NADPH) (n-C16:0), EC 1.3.1.10
   H+ + NADPH + Trans-Hexadec-2-enoyl-[acyl-carrier protein] -> NADP+ + Palmitoyl-ACP (n-C16:0ACP)  (cytosol)
   Genes: fabI [WP_019235237_1] or fabI [WP_019235668_1] or WP_040523425.1

54. Enoyl-[acyl-carrier-protein] reductase (NADPH) (n-C14:0), EC 2.3.1.86
   H+ + NADPH + Trans-Tetradec-2-enoyl-[acyl-carrier protein] -> Myristoyl-ACP (n-C14:0ACP) + NADP+  (cytosol)
   Genes: fabI [WP_019235237_1] or fabI [WP_019235668_1] or WP_040523425.1

55. Enoyl-[acyl-carrier-protein] reductase (NADPH) (n-C12:0), EC 2.3.1.86
   H+ + NADPH + Trans-Dodec-2-enoyl-[acyl-carrier protein] -> Dodecanoyl-ACP (n-C12:0ACP) + NADP+  (cytosol)
   Genes: fabI [WP_019235237_1] or fabI [WP_019235668_1] or WP_040523425.1

56. Enoyl-[acyl-carrier-protein] reductase (NADPH) (n-C10:0), EC 2.3.1.86
   H+ + NADPH + Trans-Dec-2-enoyl-[acyl-carrier protein] -> Decanoyl-ACP (n-C10:0ACP) + NADP+  (cytosol)
   Genes: fabI [WP_019235237_1] or fabI [WP_019235668_1] or WP_040523425.1

57. Trans-2-decenoyl-ACP isomerase
   Trans-Dec-2-enoyl-[acyl-carrier protein] <-> Cis-dec-3-enoyl-[acyl-carrier protein] (n-C10:1)  (cytosol)
   Genes: fabZ [WP_040522516_1]

58. 3-oxoacyl-[acyl-carrier-protein] synthase (n-C12:1), EC 2.3.1.41
   Cis-dec-3-enoyl-[acyl-carrier protein] (n-C10:1) + H+ + Malonyl-[acyl-carrier protein] -> 3-oxo-cis-dodec-5-enoyl-[acyl-carrier protein] + Acyl carrier protein + CO2  (cytosol)
   Genes: DLD14_RS15755 [WP_019232961_1] or DLD14_RS17350 [WP_019233395_1] or DLD14_RS17225 [WP_019233418_1]

59. 3-oxoacyl-[acyl-carrier-protein] reductase (n-C12:1), EC 1.1.1.100
   3-oxo-cis-dodec-5-enoyl-[acyl-carrier protein] + H+ + NADPH -> (R)-3-hydroxy-cis-dodec-5-enoyl-[acyl-carrier protein] + NADP+  (cytosol)
   Genes: WP_014845094.1 or fabG [WP_019232161_1] or DLD14_RS07435 [WP_019233774_1] or phbB [WP_019234539_1]

60. 3-hydroxyacyl-[acyl-carrier-protein] dehydratase (n-C12:1), EC 4.2.1.61
   (R)-3-hydroxy-cis-dodec-5-enoyl-[acyl-carrier protein] -> H2O + Trans-3-cis-5-dodecenoyl-[acyl-carrier protein]  (cytosol)
   Genes: fabZ [WP_040522516_1]

61. Enoyl-[acyl-carrier-protein] reductase (NADH) (n-C12:1), EC 1.3.1.9
   H+ + NADH + Trans-3-cis-5-dodecenoyl-[acyl-carrier protein] -> Cis-dodec-5-enoyl-[acyl-carrier protein] (n-C12:1) + NAD+  (cytosol)
   Genes: fabI [WP_019235237_1] or WP_040523425.1

62. 3-oxoacyl-[acyl-carrier-protein] synthase (n-C14:1), EC 2.3.1.41
   Cis-dodec-5-enoyl-[acyl-carrier protein] (n-C12:1) + H+ + Malonyl-[acyl-carrier protein] -> 3-oxo-cis-myristol-7-eoyl-[acyl-carrier protein] + Acyl carrier protein + CO2  (cytosol)
   Genes: DLD14_RS15755 [WP_019232961_1] or DLD14_RS17350 [WP_019233395_1] or DLD14_RS17225 [WP_019233418_1]

63. 3-oxoacyl-[acyl-carrier-protein] reductase (n-C14:1), EC 1.1.1.100
   3-oxo-cis-myristol-7-eoyl-[acyl-carrier protein] + H+ + NADPH -> (R)-3-hydroxy-cis-myristol-7-eoyl-[acyl-carrier protein] + NADP+  (cytosol)
   Genes: WP_014845094.1 or fabG [WP_019232161_1] or DLD14_RS07435 [WP_019233774_1] or phbB [WP_019234539_1]

64. 3-hydroxyacyl-[acyl-carrier-protein] dehydratase (n-C14:1), EC 4.2.1.61
   (R)-3-hydroxy-cis-myristol-7-eoyl-[acyl-carrier protein] -> H2O + Trans-3-cis-7-myristoleoyl-[acyl-carrier protein]  (cytosol)
   Genes: fabZ [WP_040522516_1]

65. Enoyl-[acyl-carrier-protein] reductase (NADH) (n-C14:1), EC 1.3.1.9
   H+ + NADH + Trans-3-cis-7-myristoleoyl-[acyl-carrier protein] -> NAD+ + Cis-tetradec-7-enoyl-[acyl-carrier protein] (n-C14:1)  (cytosol)
   Genes: fabI [WP_019235237_1] or WP_040523425.1

66. Enoyl-[acyl-carrier-protein] reductase (NADPH) (n-C14:1), EC 1.3.1.10
   H+ + NADPH + Trans-3-cis-7-myristoleoyl-[acyl-carrier protein] -> NADP+ + Cis-tetradec-7-enoyl-[acyl-carrier protein] (n-C14:1)  (cytosol)
   Genes: fabI [WP_019235237_1] or fabI [WP_019235668_1] or WP_040523425.1

67. Enoyl-[acyl-carrier-protein] reductase (NADPH) (n-C12:1), EC 1.3.1.10
   H+ + NADPH + Trans-3-cis-5-dodecenoyl-[acyl-carrier protein] -> Cis-dodec-5-enoyl-[acyl-carrier protein] (n-C12:1) + NADP+  (cytosol)
   Genes: fabI [WP_019235237_1] or fabI [WP_019235668_1] or WP_040523425.1

68. Enoyl-[acyl-carrier-protein] reductase (NADPH) (n-C8:0), EC 2.3.1.86
   H+ + NADPH + Trans-Oct-2-enoyl-[acyl-carrier protein] -> NADP+ + Octanoyl-ACP (n-C8:0ACP)  (cytosol)
   Genes: fabI [WP_019235237_1] or fabI [WP_019235668_1] or WP_040523425.1

69. Enoyl-[acyl-carrier-protein] reductase (NADPH) (n-C6:0), EC 2.3.1.86
   H+ + NADPH + Trans-Hex-2-enoyl-[acyl-carrier protein] -> Hexanoyl-ACP (n-C6:0ACP) + NADP+  (cytosol)
   Genes: fabI [WP_019235237_1] or fabI [WP_019235668_1] or WP_040523425.1

70. Enoyl-[acyl-carrier-protein] reductase (NADPH) (n-C4:0), EC 2.3.1.86
   But-2-enoyl-[acyl-carrier protein] + H+ + NADPH -> Butyryl-ACP (n-C4:0ACP) + NADP+  (cytosol)
   Genes: fabI [WP_019235237_1] or fabI [WP_019235668_1] or WP_040523425.1

71. D-alanine-D-alanine ligase (reversible), EC 6.3.2.4
   2 D-Alanine + ATP <-> ADP + D-Alanyl-D-alanine + H+ + Phosphate  (cytosol)
   Genes: DLD14_RS16755 [WP_019233516_1] or DLD14_RS04280 [WP_019233978_1]

72. UDP-N-acetylmuramoyl-L-alanyl-D-glutamyl-meso-2,6-diaminopimeloyl-D-alanyl-D-alanine synthetase, EC 6.3.2.10
   D-Alanyl-D-alanine + ATP + UDP-N-acetylmuramoyl-L-alanyl-D-gamma-glutamyl-meso-2,6-diaminopimelate -> ADP + H+ + Phosphate + UDP-N-acetylmuramoyl-L-alanyl-D-glutamyl-meso-2,6-diaminopimeloyl-D-alanyl-D-alanine  (cytosol)
   Genes: WP_058388422.1

73. Phospho-N-acetylmuramoyl-pentapeptide-transferase (meso-2,6-diaminopimelate), EC 2.7.8.13
   Undecaprenyl phosphate + UDP-N-acetylmuramoyl-L-alanyl-D-glutamyl-meso-2,6-diaminopimeloyl-D-alanyl-D-alanine -> Undecaprenyl-diphospho-N-acetylmuramoyl-L-alanyl-D-glutamyl-meso-2,6-diaminopimeloyl-D-alanyl-D-alanine + UMP  (cytosol)
   Genes: mraY [WP_019233511_1]

74. UDP-N-acetylglucosamine-N-acetylmuramyl-(pentapeptide)pyrophosphoryl-undecaprenol N-acetylglucosamine transferase, EC 2.4.1.227
   UDP-N-acetyl-D-glucosamine + Undecaprenyl-diphospho-N-acetylmuramoyl-L-alanyl-D-glutamyl-meso-2,6-diaminopimeloyl-D-alanyl-D-alanine -> H+ + Undecaprenyl-diphospho-N-acetylmuramoyl-(N-acetylglucosamine)-L-ala-D-glu-meso-2,6-diaminopimeloyl-D-ala-D-ala + UDP  (cytosol)
   Genes: DLD14_RS13565 [WP_019235055_1]

75. Ethanolamine ammonia-lyase, EC 4.3.1.7
   Ethanolamine -> Acetaldehyde + Ammonium  (cytosol)

76. Fatty-acid-CoA ligase (decanoate transport via vectoral Co-A coupling)
   ATP [cytosol] + CoA [cytosol] + Decanoate (n-C10:0) [periplasm] + H+ [periplasm] -> AMP [cytosol] + Decanoyl-CoA (n-C10:0CoA) [cytosol] + H+ [cytosol] + Diphosphate [cytosol]
   Genes: DLD14_RS10440 [WP_019232421_1]

77. Fatty-acid-CoA ligase (dodecanoate transport via vectoral Co-A coupling)
   ATP [cytosol] + CoA [cytosol] + Dodecanoate (n-C12:0) [periplasm] + H+ [periplasm] -> AMP [cytosol] + Dodecanoyl-CoA (n-C12:0CoA) [cytosol] + H+ [cytosol] + Diphosphate [cytosol]
   Genes: DLD14_RS10440 [WP_019232421_1]

78. Fatty-acid-CoA ligase (tetradecanoate transport via vectoral Co-A coupling)
   ATP [cytosol] + CoA [cytosol] + H+ [periplasm] + Tetradecanoate (n-C14:0) [periplasm] -> AMP [cytosol] + H+ [cytosol] + Diphosphate [cytosol] + Tetradecanoyl-CoA (n-C14:0CoA) [cytosol]
   Genes: DLD14_RS10440 [WP_019232421_1]

79. Fatty-acid-CoA thioesterase (tetradecanoate), EC 3.1.2.2
   H2O + Tetradecanoyl-CoA (n-C14:0CoA) -> CoA + H+ + Tetradecanoate (n-C14:0)  (cytosol)
   Genes: DLD14_RS02085 [WP_019232841_1]

80. Fatty-acid-CoA ligase (tetradecenoate transport via vectoral Co-A coupling)
   ATP [cytosol] + CoA [cytosol] + H+ [periplasm] + Tetradecenoate (n-C14:1) [periplasm] -> AMP [cytosol] + H+ [cytosol] + Diphosphate [cytosol] + Tetradecenoyl-CoA (n-C14:1CoA) [cytosol]
   Genes: DLD14_RS10440 [WP_019232421_1]

81. Fatty-acid-CoA ligase (hexadecanoate transport via vectoral Co-A coupling)
   ATP [cytosol] + CoA [cytosol] + H+ [periplasm] + Hexadecanoate (n-C16:0) [periplasm] -> AMP [cytosol] + H+ [cytosol] + Palmitoyl-CoA (n-C16:0CoA) [cytosol] + Diphosphate [cytosol]
   Genes: DLD14_RS10440 [WP_019232421_1]

82. Fatty-acid-CoA thioesterase (hexadecanoate), EC 3.1.2.22
   H2O + Palmitoyl-CoA (n-C16:0CoA) -> CoA + H+ + Hexadecanoate (n-C16:0)  (cytosol)
   Genes: DLD14_RS02085 [WP_019232841_1]

83. Fatty-acid-CoA ligase (hexadecenoate transport via vectoral Co-A coupling)
   ATP [cytosol] + CoA [cytosol] + H+ [periplasm] + Hexadecenoate (n-C16:1) [periplasm] -> AMP [cytosol] + H+ [cytosol] + Hexadecenoyl-CoA (n-C16:1CoA) [cytosol] + Diphosphate [cytosol]
   Genes: DLD14_RS10440 [WP_019232421_1]

84. Fatty-acid-CoA thioesterase (hexadecenoate)
   H2O + Hexadecenoyl-CoA (n-C16:1CoA) -> CoA + H+ + Hexadecenoate (n-C16:1)  (cytosol)
   Genes: DLD14_RS02085 [WP_019232841_1]

85. Fatty-acid-CoA ligase (octadecanoate transport via vectoral Co-A coupling)
   ATP [cytosol] + CoA [cytosol] + H+ [periplasm] + Octadecanoate (n-C18:0) [periplasm] -> AMP [cytosol] + H+ [cytosol] + Diphosphate [cytosol] + Stearoyl-CoA (n-C18:0CoA) [cytosol]
   Genes: DLD14_RS10440 [WP_019232421_1]

86. Fatty-acid-CoA ligase (octadecenoate transport via vectoral Co-A coupling)
   ATP [cytosol] + CoA [cytosol] + H+ [periplasm] + Octadecenoate (n-C18:1) [periplasm] -> AMP [cytosol] + H+ [cytosol] + Octadecenoyl-CoA (n-C18:1CoA) [cytosol] + Diphosphate [cytosol]
   Genes: DLD14_RS10440 [WP_019232421_1]

87. Fatty-acid-CoA ligase (hexanoate transport via vectoral Co-A coupling)
   ATP [cytosol] + CoA [cytosol] + H+ [periplasm] + Hexanoate (n-C6:0) [periplasm] -> AMP [cytosol] + H+ [cytosol] + Hexanoyl-CoA (n-C6:0CoA) [cytosol] + Diphosphate [cytosol]
   Genes: DLD14_RS10440 [WP_019232421_1]

88. Fatty-acid-CoA ligase (octanoate transport via vectoral Co-A coupling)
   ATP [cytosol] + CoA [cytosol] + H+ [periplasm] + Octanoate (n-C8:0) [periplasm] -> AMP [cytosol] + H+ [cytosol] + Octanoyl-CoA (n-C8:0CoA) [cytosol] + Diphosphate [cytosol]
   Genes: DLD14_RS10440 [WP_019232421_1]

89. Fatty-acid-CoA thioesterase (octanoate)
   H2O + Octanoyl-CoA (n-C8:0CoA) -> CoA + H+ + Octanoate (n-C8:0)  (cytosol)

90. Glucosamine-1-phosphate N-acetyltransferase, EC 2.3.1.157
   Acetyl-CoA + D-Glucosamine 1-phosphate -> N-Acetyl-D-glucosamine 1-phosphate + CoA + H+  (cytosol)
   Genes: glmU [WP_019232818_1]

91. UDP-N-acetylglucosamine diphosphorylase, EC 2.7.7.23
   N-Acetyl-D-glucosamine 1-phosphate + H+ + UTP -> Diphosphate + UDP-N-acetyl-D-glucosamine  (cytosol)
   Genes: glmU [WP_019232818_1]

92. UDP-N-acetylglucosamine 1-carboxyvinyltransferase, EC 2.5.1.7
   Phosphoenolpyruvate + UDP-N-acetyl-D-glucosamine -> Phosphate + UDP-N-acetyl-3-O-(1-carboxyvinyl)-D-glucosamine  (cytosol)
   Genes: murA [WP_019235091_1]

93. UDP-N-acetylenolpyruvoylglucosamine reductase, EC 1.3.1.98
   H+ + NADPH + UDP-N-acetyl-3-O-(1-carboxyvinyl)-D-glucosamine -> NADP+ + UDP-N-acetylmuramate  (cytosol)
   Genes: murB [WP_019233515_1]

94. UDP-N-acetylmuramoyl-L-alanine synthetase, EC 6.3.2.8
   L-Alanine + ATP + UDP-N-acetylmuramate -> ADP + H+ + Phosphate + UDP-N-acetylmuramoyl-L-alanine  (cytosol)
   Genes: murC [WP_019233514_1]

95. UDP-N-acetylmuramoyl-L-alanyl-D-glutamate synthetase, EC 6.3.2.9
   ATP + D-Glutamate + UDP-N-acetylmuramoyl-L-alanine -> ADP + H+ + Phosphate + UDP-N-acetylmuramoyl-L-alanyl-D-glutamate  (cytosol)
   Genes: WP_058388421.1

96. UDP-N-acetylmuramoyl-L-alanyl-D-glutamyl-meso-2,6-diaminopimelate synthetase, EC 6.3.2.13
   Meso-2,6-Diaminoheptanedioate + ATP + UDP-N-acetylmuramoyl-L-alanyl-D-glutamate -> ADP + H+ + Phosphate + UDP-N-acetylmuramoyl-L-alanyl-D-gamma-glutamyl-meso-2,6-diaminopimelate  (cytosol)
   Genes: DLD14_RS07695 [WP_019233722_1]

97. Alpha-D-glucose cytidylyltransferase, EC 2.7.7.33
   CTP + D-Glucose 1-phosphate + H+ <-> Diphosphate + CDP-glucose  (cytosol)
   Genes: rfbF [WP_058388740_1]

98. CDP glucose 4 6 dehydratase, EC 4.2.1.45
   CDP-glucose -> H2O + CDP-4-dehydro-6-deoxy-D-glucose  (cytosol)

99. CDP 4 dehydro 6 deoxyglucose reductase
   H+ + NADH + CDP-4-dehydro-6-deoxy-D-glucose -> H2O + NAD+ + CDP-4-dehydro-3-6-dideoxy-D-glucose  (cytosol)

100. CDP abequose synthase
   H+ + NADH + CDP-4-dehydro-3-6-dideoxy-D-glucose -> NAD+ + CDP-abequose  (cytosol)

101. Abequosyl transferase
   CDP-abequose + Undecaprenyl diphosphate galactose-rhamnose-mannose -> CDP + H+ + Undecaprenyl diphosphate galactose-rhamnose-mannose-abequose  (cytosol)

102. O-antigen Acetyl-Transferase
   Acetyl-CoA + Undecaprenyl diphosphate galactose-rhamnose-mannose-abequose -> CoA + Undecaprenyl diphosphate galactose-rhamnose-mannose-abequose-acetyl  (cytosol)

103. Glucose-1-phosphate thymidylyltransferase, EC 2.7.7.24
   DTTP + D-Glucose 1-phosphate + H+ -> DTDPglucose + Diphosphate  (cytosol)
   Genes: rfbA [WP_019233250_1] or WP_019235388.1 or rfbF [WP_058388740_1]

104. DTDPglucose 4,6-dehydratase, EC 4.2.1.46
   DTDPglucose -> DTDP-4-dehydro-6-deoxy-D-glucose + H2O  (cytosol)
   Genes: DLD14_RS03220 [WP_019232613_1] or DLD14_RS02020 [WP_019232854_1] or rfbB [WP_019233249_1] or rfbG [WP_019235384_1] or WP_040522610.1

105. DTDP-4-dehydrorhamnose 3,5-epimerase, EC 5.1.3.13
   DTDP-4-dehydro-6-deoxy-D-glucose -> DTDP-4-dehydro-6-deoxy-L-mannose  (cytosol)
   Genes: rfbC [WP_019233252_1]

106. DTDP-4-dehydrorhamnose reductase, EC 1.1.1.133
   DTDP-4-dehydro-6-deoxy-L-mannose + H+ + NADPH -> DTDP-L-rhamnose + NADP+  (cytosol)
   Genes: rfbD [WP_019233251_1]

107. Rhamnosyl transferase
   DTDP-L-rhamnose + Undecaprenyl diphosphate galactose -> DTDP + H+ + Undecaprenyl diphosphate galactose-rhamnose  (cytosol)

108. Mannosyl transferase
   GDP-D-mannose + Undecaprenyl diphosphate galactose-rhamnose -> GDP + H+ + Undecaprenyl diphosphate galactose-rhamnose-mannose  (cytosol)

109. UTP-glucose-1-phosphate uridylyltransferase (irreversible), EC 2.7.7.9
   D-Glucose 1-phosphate + H+ + UTP -> Diphosphate + UDPglucose  (cytosol)
   Genes: galU [WP_019233693_1] or galU [WP_019233918_1]

110. UDPglucose 6-dehydrogenase, EC 1.1.1.22
   H2O + 2 NAD+ + UDPglucose -> 3 H+ + 2 NADH + UDP-D-glucuronate  (cytosol)
   Genes: DLD14_RS14490 [WP_019233912_1]

111. Glutamine-fructose-6-phosphate transaminase, EC 2.6.1.16
   D-Fructose 6-phosphate + L-Glutamine -> D-Glucosamine 6-phosphate + L-Glutamate  (cytosol)
   Genes: glmS [WP_019232839_1]

112. Phosphoglucosamine mutase, EC 5.4.2.10
   D-Glucosamine 1-phosphate <-> D-Glucosamine 6-phosphate  (cytosol)
   Genes: glmM [WP_019232906_1]

113. Glutamate racemase, EC 5.1.1.3
   D-Glutamate <-> L-Glutamate  (cytosol)
   Genes: murI [WP_019234755_1]

114. Mannose-1-phosphate guanylyltransferase (GDP), EC 2.7.7.22
   GDP + H+ + D-Mannose 1-phosphate -> GDP-D-mannose + Phosphate  (cytosol)
   Genes: DLD14_RS02155 [WP_019232827_1] or murU [WP_019235137_1] or DLD14_RS08935 [WP_019235385_1]

115. Myo-inositol 1-phosphatase, EC 3.1.3.25
   H2O + 1D-myo-Inositol 1-phosphate -> Myo-Inositol + Phosphate  (cytosol)
   Genes: DLD14_RS09850 [WP_019233089_1]

116. Undecaprenyl-diphosphatase
   H2O + Undecaprenyl diphosphate -> H+ + Phosphate + Undecaprenyl phosphate  (cytosol)

117. Undecaprenol-phosphate galactosephosphotransferase
   2 H+ + Undecaprenyl phosphate + UDPgalactose -> UMP + Undecaprenyl diphosphate galactose  (cytosol)

Genes: fabZ, WP_014845094.1, fabG, DLD14_RS07435, phbB, DLD14_RS15755, DLD14_RS17350, DLD14_RS17225, fabF, DLD14_RS12260, DLD14_RS16630, acpP, DLD14_RS16755, DLD14_RS04280, fabI, WP_040523425.1, DLD14_RS02085, DLD14_RS10440, glmU, rfbF, rfbA, WP_019235388.1, galU, glmS, murI, DLD14_RS02155, murU, DLD14_RS08935, DLD14_RS09850, mraY, glmM, rfbC, rfbD, DLD14_RS03220, DLD14_RS02020, rfbB, rfbG, WP_040522610.1, DLD14_RS07695, murA, DLD14_RS13565, WP_058388421.1, murC, murB, DLD14_RS14490, WP_058388422.1